A KEGG organism pathway
Organism: Latilactobacillus sakei subsp. sakei (Prokaryotes > Bacteria > Bacilli > Latilactobacillus)
Genes are placed on KEGG's reference pathway by orthology. The organism may not use every step.

Reactions
* Propanoyl phosphate <=> Propanoyl-CoA. Propanoyl-CoA + Orthophosphate <=> Propanoyl phosphate + CoA (R00921, EC 2.3.1.8). Catalysed by phosphate acetyltransferase: pta (LCA_1343).
* 2-Oxobutanoate <=> Propanoyl-CoA. 2-Oxobutanoate + CoA <=> Propanoyl-CoA + Formate (R06987, EC 2.3.1.54). Catalysed by formate C-acetyltransferase: pflB (LCA_0974).
* Enzyme N6-(dihydrolipoyl)lysine => Enzyme N6-(lipoyl)lysine. Enzyme N6-(dihydrolipoyl)lysine + NAD+ <=> Enzyme N6-(lipoyl)lysine + NADH + H+ (R07618, EC 1.8.1.4). Catalysed by dihydrolipoyl dehydrogenase: pdhD (LCA_1082).
* Propanoate <=> Propanoyl phosphate. ATP + Propanoate <=> ADP + Propanoyl phosphate (R01353, EC 2.7.2.1). Catalysed by acetate kinase: ack1 (LCA_0198), ack2 (LCA_1298), ack3 (LCA_1668).
* Propenoyl-CoA => Propanoyl-CoA. Propanoyl-CoA + NADP+ <=> Propenoyl-CoA + NADPH + H+ (R00919, EC 1.3.1.-). Catalysed by acrylyl-CoA reductase (NADPH): LCA_1364.
* Acetyl-CoA => Malonyl-CoA. ATP + Acetyl-CoA + HCO3- <=> ADP + Orthophosphate + Malonyl-CoA (R00742, EC 6.4.1.2). Catalysed by acetyl-CoA carboxylase, biotin carboxylase subunit: accC (LCA_0820); acetyl-CoA carboxylase carboxyl transferase subunit alpha: accA (LCA_0822); acetyl-CoA carboxylase carboxyl transferase subunit beta: accD (LCA_0821); acetyl-CoA carboxylase biotin carboxyl carrier protein: accB (LCA_0818).
* 2-Hydroxybutanoic acid <=> 2-Oxobutanoate. 2-Hydroxybutanoic acid + NAD+ <=> 2-Oxobutanoate + NADH + H+ (R01000, EC 1.1.1.27). Catalysed by L-lactate dehydrogenase: ldh (LCA_1606).
* Glycerone phosphate => Methylglyoxal. Glycerone phosphate <=> Methylglyoxal + Orthophosphate (R01016, EC 4.2.3.3). Catalysed by methylglyoxal synthase: mgsA (LCA_1157).
* Propanal => Propane-1-ol. Propane-1-ol + NAD+ <=> Propanal + NADH + H+ (R02377, EC 1.1.1.202). Catalysed by 1,3-propanediol dehydrogenase: dhaT (LCA_0122).

Name of this pathway: Propanoate metabolism - Latilactobacillus sakei subsp. sakei
KEGG pathway lsa00640
Class: Metabolism > Carbohydrate metabolism
